Organism: Pengzhenrongella sicca. Proteins placed by automatic annotation (unreviewed entries).

Sub-pathway: UDP-alpha-D-glucuronate from UDP-alpha-D-glucose
Step 1 of 1: UDP-glucose 6-dehydrogenase (EC 1.1.1.22). Genes: J4E96_17125 (A0A8A4ZAL2)
  UDP-alpha-D-glucose + 2 NAD(+) + H2O = UDP-alpha-D-glucuronate + 2 NADH + 3 H(+) [RHEA:23596]

Pathway: UDP-alpha-D-glucuronate biosynthesis (nucleotide-sugar biosynthesis) in Pengzhenrongella sicca.
